EMBL GEMs Sporosarcina ureae P17a: Butanoate metabolism
Organism: Sporosarcina ureae P17a
3 reactions and 2 genes.
The model file names no subsystems; reactions are grouped by the subsystem or pathway that their identifiers have in BiGG, VMH, KEGG or MetaCyc, so a group may be only a fragment of its pathway.

reaction | equation | compartment | EC | gene rule | PMID
Butyrate kinase | ATP + Butyrate (n-C4:0) → ADP + Butanoyl phosphate | cytosol | 2.7.2.7 | - | -
Phosphate butyryltransferase | Butanoyl-CoA + Phosphate ⇌ CoA + Butanoyl phosphate | cytosol | 2.3.1.19 | WP_083034903.1 | -
HCO3 equilibration reaction | CO2 + H2O ⇌ H+ + Bicarbonate | cytosol | 4.2.1.1 | WP_083033624.1 (can also be spontaneous) | -